methylerythritol phosphate pathway II in Scytosiphon promiscuus
Subsystem of fwgem Scytosiphon promiscuus MALE, a genome-scale metabolic model of Scytosiphon promiscuus. It holds 9 reactions and 13 genes.

1. CTP: 2-C-Methyl-D-erythritol 4-phosphate cytidylyltransferase
   H+ + 2-C-methyl-D-erythritol 4-phosphate + CTP => 4-(cytidine 5'-diphospho)-2-C-methyl-D-erythritol + diphosphate  (cytosol)
   Genes: S_promiscuus_M_contig42_13205_1

2. ATP: 4-(Cytidine 5'-diphospho)-2-C-methyl-D-erythritol
   4-(cytidine 5'-diphospho)-2-C-methyl-D-erythritol + ATP => H+ + 2-phospho-4-(cytidine 5'-diphospho)-2-C-methyl-D-erythritol + ADP  (cytosol)
   Genes: S_promiscuus_M_contig48_14001_1

3. 2-Phospho-4-(cytidine 5'-diphospho)-2-C-methyl-D-erythritol
   2-phospho-4-(cytidine 5'-diphospho)-2-C-methyl-D-erythritol => 2-C-methyl-D-erythritol-2,4-cyclodiphosphate + CMP  (cytosol)
   Genes: S_promiscuus_M_contig38_11652_1

4. (E)-4-hydroxy-3-methylbut-2-en-1-yl-diphosphate:oxidized ferredoxin oxidoreductase
   2-C-methyl-D-erythritol-2,4-cyclodiphosphate + 2 a reduced ferredoxin [iron-sulfur] cluster + H+ => (E)-4-hydroxy-3-methylbut-2-en-1-yl diphosphate + 2 an oxidized ferredoxin [iron-sulfur] cluster + H2O  (cytosol)
   Genes: (S_promiscuus_M_contig27_8012_1) or (S_promiscuus_M_contig3_9335_1)

5. isopentenyl-diphosphate:NAD(P)+ oxidoreductase
   (E)-4-hydroxy-3-methylbut-2-en-1-yl diphosphate + 2 a reduced ferredoxin [iron-sulfur] cluster + 2 H+ => 3-methylbut-3-en-1-yl diphosphate + 2 an oxidized ferredoxin [iron-sulfur] cluster + H2O  (cytosol)
   Genes: (S_promiscuus_M_contig38_11592_1) or (S_promiscuus_M_contig3_9335_1) or (S_promiscuus_M_contig3_8996_1)

6. Isopentenyl-diphosphate delta3-delta2-isomerase
   3-methylbut-3-en-1-yl diphosphate <=> prenyl diphosphate  (cytosol)
   Genes: (S_promiscuus_M_contig10_752_1) or (S_promiscuus_M_contig28_8329_1) or (S_promiscuus_M_contig14_2999_1)

7. dimethyallyl diphosphate:NADP+ oxidoreductase
   (E)-4-hydroxy-3-methylbut-2-en-1-yl diphosphate + 2 a reduced ferredoxin [iron-sulfur] cluster + 2 H+ => H2O + prenyl diphosphate + 2 an oxidized ferredoxin [iron-sulfur] cluster  (cytosol)
   Genes: (S_promiscuus_M_contig38_11592_1) or (S_promiscuus_M_contig3_9335_1) or (S_promiscuus_M_contig3_8996_1)

8. 1-Deoxy-D-xylulose-5-phosphate isomeroreductase
   2-C-methyl-D-erythritol 4-phosphate + NADP+ <=> 1-deoxy-D-xylulose 5-phosphate + NADPH + H+  (cytosol)
   Genes: S_promiscuus_M_contig42_13253_1

9. 1-Deoxy-D-xylulose-5-phosphate pyruvate-lyase (carboxylating)
   H+ + pyruvate + D-glyceraldehyde 3-phosphate => 1-deoxy-D-xylulose 5-phosphate + CO2  (cytosol)
   Genes: (S_promiscuus_M_contig11_1412_1) or (S_promiscuus_M_contig49_14163_1)

Genes: S_promiscuus_M_contig48_14001_1, S_promiscuus_M_contig42_13205_1, S_promiscuus_M_contig42_13253_1, S_promiscuus_M_contig11_1412_1, S_promiscuus_M_contig49_14163_1, S_promiscuus_M_contig10_752_1, S_promiscuus_M_contig28_8329_1, S_promiscuus_M_contig14_2999_1, S_promiscuus_M_contig38_11592_1, S_promiscuus_M_contig3_9335_1, S_promiscuus_M_contig3_8996_1, S_promiscuus_M_contig38_11652_1, S_promiscuus_M_contig27_8012_1